Glyoxylate and dicarboxylate metabolism in Klebsiella pneumoniae IS43

Class: Carbohydrate metabolism. Proteins placed by automatic annotation (unreviewed entries).

Member: 2-dehydro-3-deoxy-phosphogluconate aldolase (EC 4.1.2.14). Genes: W1DIR3
  2-dehydro-3-deoxy-6-phospho-D-gluconate = D-glyceraldehyde 3-phosphate + pyruvate [RHEA:17089]
